Tetrahydrofolate interconversion in Kockovaella imperatae

Class: One-carbon metabolism. Proteins placed by automatic annotation (unreviewed entries).

Member: glycine hydroxymethyltransferase (EC 2.1.2.1). Genes: BD324DRAFT_641203 (A0A1Y1UN02)
  (6R)-5,10-methylene-5,6,7,8-tetrahydrofolate + glycine + H2O = (6S)-5,6,7,8-tetrahydrofolate + L-serine [RHEA:15481]
Member: formate--tetrahydrofolate ligase (EC 6.3.4.3). Genes: BD324DRAFT_577450 (A0A1Y1UL50)
  (6S)-5,6,7,8-tetrahydrofolate + formate + ATP = (6R)-10-formyltetrahydrofolate + ADP + phosphate [RHEA:20221]
Other members. Genes: BD324DRAFT_631379 (A0A1Y1UCE7), BD324DRAFT_613297 (A0A1Y1USX6)
